# Glycosphingolipid biosynthesis - globo and isoglobo series - Meleagris gallopavo (turkey)
KEGG pathway mgp00603
Organism: Meleagris gallopavo (turkey) (Eukaryotes > Animals > Birds > Galliformes)
Derived from the reference map by orthology, which does not show that the pathway is active here.
Class: Metabolism > Glycan biosynthesis and metabolism

Glycosphingolipid biosynthesis, globo-series, LacCer => Gb4Cer (module M00068, complete in this genome):
1) Lactosylceramide => Globotriaosylceramide. UDP-D-galactose + Lactosylceramide <=> UDP + Globotriaosylceramide (R05960, EC 2.4.1.228). Catalysed by lactosylceramide 4-alpha-galactosyltransferase: A4GALT (100550373).
2) Globotriaosylceramide => Globoside. UDP-N-acetyl-D-galactosamine + Globotriaosylceramide <=> UDP + Globoside (R05962, EC 2.4.1.79). Catalysed by galactosylgalactosylglucosylceramide beta-D-acetylgalactosaminyltransferase: B3GALNT1 (100542332).

Further reactions:
- iGb3-Cer => iGb4-Cer. UDP-N-acetyl-D-galactosamine + iGb3-Cer <=> UDP + iGb4-Cer (R11321, EC 2.4.1.79). Catalysed by galactosylgalactosylglucosylceramide beta-D-acetylgalactosaminyltransferase: B3GALNT1.
- iGb4-Cer => (Gal)2 (GalNAc)2 (Glc)1 (Cer)1. UDP-N-acetyl-D-galactosamine + iGb4-Cer <=> UDP + G02977 (R11322, EC 2.4.1.88). Catalysed by globoside alpha-N-acetylgalactosaminyltransferase: GBGT1 (116216187).
- Globotriaosylceramide => Lactosylceramide. H2O + Globotriaosylceramide <=> D-Galactose + Lactosylceramide (R05961, EC 3.2.1.22). Catalysed by alpha-galactosidase: GLA (100540687).
- Globoside => Globotriaosylceramide. H2O + Globoside <=> N-Acetyl-D-galactosamine + Globotriaosylceramide (R05963, EC 3.2.1.52). Catalysed by hexosaminidase: HEXA (100544348), HEXB (100544890).
- Globoside => Galactosylgloboside. UDP-D-galactose + Globoside <=> UDP + Galactosylgloboside (R05964, EC 2.4.1.-). Catalysed by beta-1,3-galactosyltransferase 5: B3GALT5 (100546019).
- (Gal)4 (GalNAc)1 (Glc)1 (GlcNAc)1 (Cer)1 => (Gal)4 (GalNAc)1 (Glc)1 (GlcNAc)1 (LFuc)1 (Cer)1. GDP-L-fucose + G00103 <=> GDP + G00104 (R05904, EC 2.4.1.152). Catalysed by 4-galactosyl-N-acetylglucosaminide 3-alpha-L-fucosyltransferase: FUT9 (100538515).
- Galactosylgloboside => Monosialylgalactosylgloboside. CMP-N-acetylneuraminate + Galactosylgloboside <=> CMP + Monosialylgalactosylgloboside (R05967, EC 2.4.3.2). Catalysed by beta-galactoside alpha-2,3-sialyltransferase (sialyltransferase 4A): ST3GAL1 (100550797); beta-galactoside alpha-2,3-sialyltransferase (sialyltransferase 4B): ST3GAL2 (100543479).
- Monosialylgalactosylgloboside => V3(NeuAc)2-Gb5Cer. Monosialylgalactosylgloboside + CMP-N-acetylneuraminate <=> V3(NeuAc)2-Gb5Cer + CMP (R13175, EC 2.4.3.8). Catalysed by alpha-N-acetylneuraminate alpha-2,8-sialyltransferase (sialyltransferase 8A): ST8SIA1 (100547921).
- Globoside => Forssman antigen. UDP-N-acetyl-D-galactosamine + Globoside <=> UDP + Forssman antigen (R05965, EC 2.4.1.88). Catalysed by globoside alpha-N-acetylgalactosaminyltransferase: GBGT1.
- Forssman antigen => Globoside. H2O + Forssman antigen <=> N-Acetyl-D-galactosamine + Globoside (R05966, EC 3.2.1.49). Catalysed by alpha-N-acetylgalactosaminidase: NAGA (100548783).
- Globoside => IV4-alpha-Gal-Gb4Cer. UDP-D-galactose + Globoside <=> UDP + IV4-alpha-Gal-Gb4Cer (R11376, EC 2.4.1.228). Catalysed by lactosylceramide 4-alpha-galactosyltransferase: A4GALT.
- IV4-alpha-Gal-Gb4Cer => NORint. UDP-N-acetyl-D-galactosamine + IV4-alpha-Gal-Gb4Cer <=> UDP + NORint (R11379, EC 2.4.1.79). Catalysed by galactosylgalactosylglucosylceramide beta-D-acetylgalactosaminyltransferase: B3GALNT1.
- NORint => NOR2 antigen. UDP-D-galactose + NORint <=> UDP + NOR2 antigen (R11377, EC 2.4.1.228). Catalysed by lactosylceramide 4-alpha-galactosyltransferase: A4GALT.

Modules complete in this genome:
- Glycosphingolipid biosynthesis, globo-series, LacCer => Gb4Cer (M00068)
